A KEGG organism pathway
Organism: Cricetulus griseus (Chinese hamster) (Eukaryotes > Animals > Mammals > Rodents)
Derived from the reference map by orthology, which does not show that the pathway is active here.

## Interactions and regulation (reference wiring, genes placed by orthology)
  Dll1/Dll4/Dll3 activates Notch3.
  Notch3 activates the complex of Maml2/Maml3/100768930 [MAML] + Rbpjl/Rbpj and the complex of Nfkb1 + Rela.
  The complex of Nfkb1 + Rela induces expression of Ifng.
  The complex of Maml2/Maml3/100768930 [MAML] + Rbpjl/Rbpj induces expression of Tbx21.
  Ifng activates Ifngr1/Ifngr2.
  Ifngr1/Ifngr2 activates Stat1.
  Ifngr1/Ifngr2 binds Jak1/Jak2.
  Stat1 induces expression of Tbx21, Ifng and Il12rb1/Il12rb2.
  Il12a/Il12b activates Il12rb1/Il12rb2.
  Il12rb1/Il12rb2 activates 100769249 [STAT4].
  Il12rb1/Il12rb2 binds Jak2 and Tyk2.
  100769249 [STAT4] induces expression of Tbx21, Ifng and Il12rb1/Il12rb2.
  Cd4 binds Lck.
  Lck activates 100767740 [ZAP70].
  100767740 [ZAP70] activates Lat.
  Lat activates Plcg1.
  Plcg1 activates D-myo-Inositol 1,4,5-trisphosphate and Diacylglycerol.
  Diacylglycerol activates Prkcq.
  Prkcq indirectly activates Chuk/Ikbkb/Ikbkg.
  Chuk/Ikbkb/Ikbkg phosphorylates Nfkbib/Nfkbia/Nfkbie.
  Calcium cation activates Ppp3cc group (Ppp3cc, Ppp3cb, Ppp3r2, Ppp3r1, 100752571 [PPP3C]).
  Ppp3cc group activates Nfatc2/Nfatc1/Nfatc3 by dephosphorylation.
  Nfatc2/Nfatc1/Nfatc3 induces expression of Tbx21, Ifng, Il12rb1/Il12rb2, Gata3, Il2ra, Il4r, Il4, Il2, Il5 and Il13.
  100750512 [MHC2] group (100750512 [MHC2], 100752328 [MHC2], 100759342 [MHC2], 100759913 [MHC2], 100760208 [MHC2], 100760794 [MHC2], 100761082 [MHC2], 100761373 [MHC2], 100761951 [MHC2], 100762240 [MHC2], 100766775 [MHC2], 100767068 [MHC2], 100767639 [MHC2], 100774703 [MHC2], 103161518 [MHC2]) activates the complex of 100757609 [TRBV] + Cd247.
  The complex of 100757609 [TRBV] + Cd247 binds 100767740 [ZAP70].
  Mapk3/Mapk1 activates Fos by phosphorylation.
  Fos induces expression of Tbx21, Ifng, Il12rb1/Il12rb2, Gata3, Il2ra, Il4r, Il4, Il2, Il5 and Il13.
  Nfkb1/Rela dissociates from Nfkbib/Nfkbia/Nfkbie.
  Nfkb1/Rela induces expression of Tbx21, Ifng, Il12rb1/Il12rb2, Gata3, Il2ra, Il4r, Il4, Il2, Il5 and Il13.
  Il2 activates Il2ra/Il2rg/113832088 [IL2RB].
  Il2ra/Il2rg/113832088 [IL2RB] activates 100755571 [STAT5A]/100750571 [STAT5B].
  Il2ra/Il2rg/113832088 [IL2RB] binds Jak1/Jak3.
  100755571 [STAT5A]/100750571 [STAT5B] induces expression of Gata3, Il2ra, Il4r, Il4 and Il2.
  Mapk14 group (Mapk14, Mapk12, Mapk11, Mapk13) activates 113834001 [JUN] by phosphorylation.
  113834001 [JUN] induces expression of Tbx21, Ifng, Il12rb1/Il12rb2, Gata3, Il2ra, Il4r, Il4, Il2, Il5 and Il13.
  Mapk9/Mapk8/100754361 [JNK] activates 113834001 [JUN] by phosphorylation.
  Il4 activates Il4r.
  Il4r activates Stat6.
  Il4r binds Jak1/Jak3.
  Stat6 induces expression of Gata3, Il2ra, Il4r, Il4 and Il2.
  Gata3 induces expression of Gata3, Il2ra, Il4r, Il4, Il2, Il5, Il13 and 113835141 [CMAF].
  Gata3 inhibits Tbx21.
  Gata3 represses expression of Il12rb1/Il12rb2.
  Tbx21 induces expression of Ifng and Il12rb1/Il12rb2.
  Tbx21 represses expression of Gata3 and Il4.
  Tbx21 binds Runx3.
  Jag1/Jag2 activates Notch1/Notch2.
  Notch1/Notch2 activates the complex of Maml2/Maml3/100768930 [MAML] + Rbpjl/Rbpj.
  The complex of Maml2/Maml3/100768930 [MAML] + Rbpjl/Rbpj induces expression of Gata3 and Il4.
  113835141 [CMAF] induces expression of Il2ra, Il4r and Il4.

## Genes
  Plcg1 (100769697): 1-phosphatidylinositol 4,5-bisphosphate phosphodiesterase gamma-1 isoform X2 [K01116; EC 3.1.4.11]
  Nfkb1 (100770607): nuclear factor NF-kappa-B p105 subunit isoform X3 [K02580]
  Nfkbib (100769201): NF-kappa-B inhibitor beta isoform X2 [K02581]
  Notch1 (100761880): neurogenic locus notch homolog protein 1 isoform X2 [K02599]
  Ppp3cc (100751412): serine/threonine-protein phosphatase 2B catalytic subunit gamma isoform isoform X6 [K04348; EC 3.1.3.16]
  100752571: serine/threonine-protein phosphatase 2B catalytic subunit alpha isoform isoform X2 [K04348; EC 3.1.3.16]
  Ppp3cb (100764987): serine/threonine-protein phosphatase 2B catalytic subunit beta isoform isoform X1 [K04348; EC 3.1.3.16]
  Mapk3 (100753149): mitogen-activated protein kinase 3 isoform X2 [K04371; EC 2.7.11.24]
  Mapk1 (100759514): mitogen-activated protein kinase 1 isoform X2 [K04371; EC 2.7.11.24]
  Fos (100689418): proto-oncogene c-Fos [K04379]
  100754361: mitogen-activated protein kinase 10 isoform X5 [K04440; EC 2.7.11.24]
  Mapk9 (100764964): mitogen-activated protein kinase 9 isoform X1 [K04440; EC 2.7.11.24]
  Mapk8 (100771734): mitogen-activated protein kinase 8 isoform X1 [K04440; EC 2.7.11.24]
  Mapk14 (100689104): mitogen-activated protein kinase 14 isoform X3 [K04441; EC 2.7.11.24]
  Mapk12 (100754042): mitogen-activated protein kinase 12 isoform X1 [K04441; EC 2.7.11.24]
  Mapk11 (100759172): mitogen-activated protein kinase 11 isoform X2 [K04441; EC 2.7.11.24]
  Mapk13 (100763519): mitogen-activated protein kinase 13 isoform X2 [K04441; EC 2.7.11.24]
  Nfatc1 (100764851): nuclear factor of activated T-cells, cytoplasmic 1 isoform X2 [K04446]
  Jak2 (100769337): tyrosine-protein kinase JAK2 [K04447; EC 2.7.10.2]
  113834001: transcription factor AP-1 [K04448]
  Chuk (100754432): inhibitor of nuclear factor kappa-B kinase subunit alpha isoform X5 [K04467; EC 2.7.11.10]
  Ifng (100768486): interferon gamma isoform X2 [K04687]
  Nfkbia (100754153): NF-kappa-B inhibitor alpha isoform X2 [K04734]
  Rela (100763542): transcription factor p65 isoform X4 [K04735]
  Il12rb1 (100763378): interleukin-12 receptor subunit beta-1 isoform X3 [K05063]
  Il12rb2 (100758602): interleukin-12 receptor subunit beta-2 isoform X1 [K05064]
  Il2ra (100764797): interleukin-2 receptor subunit alpha [K05068]
  113832088: interleukin-2 receptor subunit beta-like isoform X2 [K05069]
  Il2rg (100756284): cytokine receptor common subunit gamma [K05070]
  Il4r (100762840): interleukin-4 receptor subunit alpha isoform X1 [K05071]
  Ifngr1 (100772793): interferon gamma receptor 1 [K05132]
  Ifngr2 (100768877): interferon gamma receptor 2 isoform X3 [K05133]
  Il12a (100760602): interleukin-12 subunit alpha [K05406]
  Il12b (100764758): interleukin-12 subunit beta [K05425]
  Il5 (100755060): interleukin-5 [K05428]
  Il2 (100755773): interleukin-2 [K05429]
  Il4 (100755642): interleukin-4 [K05430]
  Il13 (100762597): interleukin-13 [K05435]
  Lck (100759316): tyrosine-protein kinase Lck isoform X1 [K05856; EC 2.7.10.2]
  Nfkbie (100757980): NF-kappa-B inhibitor epsilon [K05872]
  Dll1 (100750697): delta-like protein 1 [K06051]
  Dll4 (100763048): delta-like protein 4 isoform X2 [K06051]
  Dll3 (100773804): delta-like protein 3 isoform X2 [K06051]
  Jag1 (100750525): protein jagged-1 isoform X3 [K06052]
  Rbpjl (100759718): recombining binding protein suppressor of hairless-like protein [K06053]
  Rbpj (100774626): recombining binding protein suppressor of hairless isoform X1 [K06053]
  Maml2 (100762611): LOW QUALITY PROTEIN: mastermind-like protein 2 [K06061]
  Maml3 (100767462): mastermind-like protein 3 isoform X2 [K06061]
  100768930: LOW QUALITY PROTEIN: mastermind-like protein 1 isoform X3 [K06061]
  Ppp3r2 (100754314): calcineurin subunit B type 2 [K06268]
  Ppp3r1 (100773706): calcineurin subunit B type 1 isoform X2 [K06268]
  Cd3d (100756906): T-cell surface glycoprotein CD3 delta chain isoform X1 [K06450]
  Cd3e (100757488): T-cell surface glycoprotein CD3 epsilon chain isoform X2 [K06451]
  Cd3g (100757196): T-cell surface glycoprotein CD3 gamma chain isoform X2 [K06452]
  Cd247 (100771291): T-cell surface glycoprotein CD3 zeta chain [K06453]
  Cd4 (100766761): T-cell surface glycoprotein CD4 [K06454]
  100750512: H-2 class II histocompatibility antigen, E-S beta chain isoform X2 [K06752]
  100752328: H-2 class II histocompatibility antigen, I-E alpha chain [K06752]
  100759342: HLA class II histocompatibility antigen, DP beta 1 chain [K06752]
  100759913: RLA class II histocompatibility antigen, DP alpha-1 chain [K06752]
  100760208: HLA class II histocompatibility antigen, DO alpha chain [K06752]
  100760794: class II histocompatibility antigen, M alpha chain [K06752]
  100761082: class II histocompatibility antigen, M beta 1 chain [K06752]
  100761373: rano class II histocompatibility antigen, A beta chain isoform X2 [K06752]
  100761951: LOW QUALITY PROTEIN: H-2 class II histocompatibility antigen, I-E beta chain-like [K06752]
  100762240: H-2 class II histocompatibility antigen, E-D beta chain-like isoform X2 [K06752]
  100766775: LOW QUALITY PROTEIN: H-2 class II histocompatibility antigen, E-S beta chain-like isoform X2 [K06752]
  100767068: H-2 class II histocompatibility antigen, E-D beta chain [K06752]
  100767639: H-2 class II histocompatibility antigen, E-U alpha chain isoform X2 [K06752]
  100774703: LOW QUALITY PROTEIN: H-2 class II histocompatibility antigen, E-S beta chain [K06752]
  103161518: HLA class II histocompatibility antigen, DO beta chain [K06752]
  Ikbkb (100750488): inhibitor of nuclear factor kappa-B kinase subunit beta isoform X1 [K07209; EC 2.7.11.10]
  Ikbkg (100759762): NF-kappa-B essential modulator isoform X6 [K07210]
  100767740: tyrosine-protein kinase ZAP-70 isoform X1 [K07360; EC 2.7.10.2]
  Lat (100764497): linker for activation of T-cells family member 1 isoform X1 [K07362]
  113835141: transcription factor Maf [K09035]
  Runx3 (100758568): runt-related transcription factor 3 isoform X2 [K09279]
  Tbx21 (100762313): T-box transcription factor TBX21 isoform X2 [K10166]
  100757609: T-cell receptor beta-2 chain C region [K10785]
  Jak1 (100754824): tyrosine-protein kinase JAK1 isoform X1 [K11217; EC 2.7.10.2]
  Jak3 (100773497): tyrosine-protein kinase JAK3 isoform X2 [K11218; EC 2.7.10.2]
  Tyk2 (100760469): non-receptor tyrosine-protein kinase TYK2 isoform X1 [K11219; EC 2.7.10.2]
  Stat1 (100755609): signal transducer and activator of transcription 1-alpha/beta isoform X1 [K11220]
  100769249: signal transducer and activator of transcription 4 isoform X3 [K11222]
  100755571: signal transducer and activator of transcription 5A isoform X1 [K11223]
  100750571: signal transducer and activator of transcription 5B isoform X2 [K11224]
  Stat6 (100753838): signal transducer and activator of transcription 6 isoform X1 [K11225]
  Nfatc2 (100762227): nuclear factor of activated T-cells, cytoplasmic 2 isoform X2 [K17332]
  Nfatc3 (100760989): nuclear factor of activated T-cells, cytoplasmic 3 isoform X1 [K17333]
  Gata3 (100760238): trans-acting T-cell-specific transcription factor GATA-3 isoform X1 [K17895]
  Prkcq (100762470): protein kinase C theta type isoform X1 [K18052; EC 2.7.11.13]
  Notch2 (100771788): neurogenic locus notch homolog protein 2 isoform X2 [K20994]
  Notch3 (100753340): neurogenic locus notch homolog protein 3 isoform X3 [K20995]
  Jag2 (100753300): protein jagged-2 isoform X2 [K21635]

Name of this pathway: Th1 and Th2 cell differentiation - Cricetulus griseus (Chinese hamster)
KEGG pathway cge04658
Class: Organismal Systems > Immune system

Immunity to different classes of microorganisms is orchestrated by separate lineages of effector T helper (TH)-cells, which differentiate from naive CD4+ precursor cells in response to cues provided by antigen presenting cells (APC) and include T helper type 1 (Th1) and Th2. Th1 cells are characterized by the transcription factor T-bet and signal transducer and activator of transcription (STAT) 4, and the production of IFN-gamma. These cells stimulate strong cell-mediated immune responses, particularly against intracellular pathogens. On the other hand, transcription factors like GATA-3 and STAT6 drive the generation of Th2 cells that produce IL-4, IL-5 and IL-13 and are necessary for inducing the humoral response to combat parasitic helminths (type 2 immunity) and isotype switching to IgG1 and IgE. The balance between Th1/Th2 subsets determines the susceptibility to disease states, where the improper development of Th2 cells can lead to allergy, while an overactive Th1 response can lead to autoimmunity.
